EMBL GEMs Mycoplasma iners ATCC 19705, a genome-scale metabolic model of Mycoplasma iners ATCC 19705: subsystems with one or two reactions
The model file names no subsystems; reactions are grouped by the subsystem or pathway that their identifiers have in BiGG, VMH, KEGG or MetaCyc, so a group may be only a fragment of its pathway.

1. 3 Hydroxyacyl ACPCoA Transacylase
   (R)-3-Hydroxytetradecanoyl-[acyl-carrier protein] + CoA <-> Acyl carrier protein + (R)-3-hydroxytetradecanoyl-coa  (cytosol)
2. 3R  3 Hydroxyacyl CoANADP oxidoreductase, EC 1.1.1.36
   3-Oxotetradecanoyl-CoA + H+ + NADPH <-> NADP+ + (R)-3-hydroxytetradecanoyl-coa  (cytosol)
Subsystem: PHAs Metabolism

1. Phosphoacetylglucosamine mutase, EC 5.4.2.3
   N-Acetyl-D-glucosamine 6-phosphate <-> N-Acetyl-D-glucosamine 1-phosphate  (cytosol)
Subsystem: Aminosugars metabolism

1. Adenylate kinase (Inorganic triphosphate), EC 2.7.4.3
   AMP + Inorganic triphosphate <-> ADP + Diphosphate  (cytosol)
   Genes: WP_029512825.1
2. 5-Methylcytosine aminohydrolase, EC 3.5.4.1
   H+ + H2O + 5-Methylcytosine <-> Ammonium + Thymine  (cytosol)
Subsystem: Nucleotide Metabolism

1. Alanine racemase, EC 5.1.1.1
   L-Alanine <-> D-Alanine  (cytosol)
2. Asparagine synthetase, EC 6.3.1.1
   L-Aspartate + ATP + Ammonium -> AMP + L-Asparagine + H+ + Diphosphate  (cytosol)
   Genes: WP_029512765.1
Subsystem: Alanine and Aspartate Metabolism

1. Aldehyde dehydrogenase (indole-3-acetaldehyde, NAD), EC 1.2.1.3
   H2O + NAD+ + Indole 3 acetaldehyde -> 2 H+ + NADH + Indole 3 acetate  (cytosol)
   Genes: WP_029512482.1
Subsystem: Tryptophan metabolism

1. Alanyl aminopeptidase (cys-gly), EC 3.4.13.18
   Cys-Gly + H2O -> L-Cysteine + Glycine  (cytosol)
   Genes: WP_029512869.1
2. Sulfate adenyltransferase, EC 2.7.7.4
   ATP + GTP + H2O + Sulfate -> Adenosine 5'-phosphosulfate + GDP + Phosphate + Diphosphate  (cytosol)
   Genes: WP_029512648.1
Subsystem: Cysteine Metabolism

1. Adenosine 5'-phosphosulfate reductase;, EC 1.8.4.10
   Adenosine 5'-phosphosulfate + Reduced thioredoxin -> AMP + 2 H+ + Sulfite + Oxidized thioredoxin  (cytosol)
Subsystem: Sulfur metabolism

1. Arginine/ornithine antiporter
   Ornithine [cytosol] + L-Arginine [extracellular space] <-> L-Arginine [cytosol] + Ornithine [extracellular space]
Subsystem: ARG transport

1. L-allo-threonine dehydrogenase, EC 1.1.1.381
   L-Allo-threonine + NADP+ <-> L-2-Amino-3-oxobutanoate + H+ + NADPH  (cytosol)
Subsystem: Threonine and Lysine Metabolism

1. Benzoate CoA ligase, EC 6.2.1.25
   ATP + CoA + 4 H+ + Benzoate -> AMP + Diphosphate + Benzoyl-CoA  (cytosol)
2. Benzoylsuccinyl-CoA thiolase
   CoA + 4 H+ + O-Succinylbenzoyl-CoA <-> Succinyl-CoA + Benzoyl-CoA  (cytosol)
Subsystem: Aromatic Compound degradation

1. Carbamate kinase, EC 2.7.2.2
   ATP + CO2 + Ammonium <-> ADP + Carbamoyl phosphate + 2 H+  (cytosol)
   Genes: WP_029512515.1
2. Glutamate dehydrogenase (NAD), EC 1.4.1.3
   L-Glutamate + H2O + NAD+ <-> 2-Oxoglutarate + 2 H+ + NADH + Ammonia  (cytosol)
Subsystem: Nitrogen metabolism

1. CDAPPA HP, EC 3.6.1.26
   H2O + CDP-Diacylglycerol Hp specific -> CMP + 2 H+ + Phosphatidic acid Hp specific  (cytosol)
2. DASYN HP, EC 2.7.7.41
   CTP + H+ + Phosphatidic acid Hp specific <-> Diphosphate + CDP-Diacylglycerol Hp specific  (cytosol)
   Genes: WP_029512882.1
Subsystem: Glycerolipid Synthesis

1. Deoxyadenosine kinase, EC 2.7.1.76
   ATP + Deoxyadenosine -> ADP + DAMP + H+  (cytosol)
   Genes: WP_029512546.1
2. Deoxyguanosine kinase, EC 2.7.1.113, 2.7.1.145, 2.7.1.74
   ATP + Deoxyguanosine -> ADP + DGMP + H+  (cytosol)
Subsystem: Purine metabolism

1. Dihydroxyacetone kinase, EC 2.7.1.29
   ATP + Dihydroxyacetone -> ADP + Dihydroxyacetone phosphate + H+  (cytosol)
2. D-Glyceraldehyde dehydrogenase, EC 1.2.1.3
   D-Glyceraldehyde + H2O + NAD+ -> (R)-Glycerate + 2 H+ + NADH  (cytosol)
   Genes: WP_029512482.1
Subsystem: Glycerolipid metabolism

1. 6,7-dihydropteridine reductase, EC 1.5.1.34
   H+ + NADH + 6,7-Dihydrobiopterin -> NAD+ + Tetrahydrobiopterin  (cytosol)
Subsystem: Tetrahydrobiopterin

1. Menaquinone:FAD oxidoreductase
   FADH2 + Menaquinone 8 -> FAD + Menaquinol 8  (cytosol)
2. NAD:FAD oxidoreductase
   FADH2 + 2 NAD+ + Ferredoxin (reduced form 4:2) <-> FAD + 2 NADH + Ferredoxin (oxidized form 4:2)  (cytosol)
Subsystem: Energy Metabolism

1. FAO10
   ATP + 9 CoA + 7 FAD + 8 H2O + 8 NAD+ + Octadecenoate (n-C18:1) -> 9 Acetyl-CoA + AMP + 7 FADH2 + 8 H+ + 8 NADH + Diphosphate  (cytosol)
2. FAS200
   3 H+ + Malonyl-CoA + 2 NADPH + Octadecanoate (n-C18:0) -> CO2 + CoA + H2O + 2 NADP+ + Arachidic acid  (cytosol)
Subsystem: Fatty Acid Metabolism

1. Formate dehydrogenase, EC 1.2.1.2
   Formate + NAD+ -> CO2 + NADH  (cytosol)
Subsystem: Methane metabolism

1. FMN dependent monooxygenase  isethionate
   O2 + Flavin mononucleotide reduced + Isethionate -> FMN + Glycolaldehyde + H+ + H2O + Sulfite  (cytosol)
2. Sulfite reductase  NADPH2, EC 1.8.1.2
   4 H+ + 3 NADPH + Sulfite -> 3 H2O + Hydrogen sulfide + 3 NADP+  (cytosol)
Subsystem: Phosphate and sulfur

1. FMN reductase  NADPH dependent
   FMN + H+ + NADPH -> NADP+ + Flavin mononucleotide reduced  (cytosol)
Subsystem: Membrane bioenergetics

1. Glutamine synthetase, EC 6.3.1.2
   ATP + L-Glutamate + Ammonium -> ADP + L-Glutamine + H+ + Phosphate  (cytosol)
Subsystem: Glutamate metabolism

1. 4-aminobutyrate/glutamate antiport
   4-Aminobutanoate [cytosol] + L-Glutamate [extracellular space] <-> L-Glutamate [cytosol] + 4-Aminobutanoate [extracellular space]
Subsystem: Putative Transporters

1. Glycolate oxidase, EC 1.1.3.15
   Glycolate + O2 -> Glyoxylate + Hydrogen peroxide  (cytosol)
Subsystem: Glyoxylate and dicarboxylate metabolism

1. HCO3 equilibration reaction, EC 4.2.1.1
   CO2 + H2O <-> H+ + Bicarbonate  (cytosol)
   Genes: none (spontaneous)
Subsystem: Butanoate metabolism

1. Indole 3 pyruvate decarboxylase, EC 4.1.1.74
   H+ + Indolepyruvate <-> CO2 + Indole 3 acetaldehyde  (cytosol)
2. Indolepyruvate ferredoxin oxidoreductase
   CoA + Indolepyruvate + Ferredoxin (oxidized form 4:2) <-> CO2 + H+ + Ferredoxin (reduced form 4:2) + S-2-(indol-3-yl)acetyl-CoA  (cytosol)
Subsystem: Tyrosine, Tryptophan, and Phenylalanine Metabolism

1. Malate synthase, EC 2.3.3.9
   Acetyl-CoA + Glyoxylate + H2O -> CoA + H+ + L-Malate  (cytosol)
2. Inorganic diphosphatase, EC 3.6.1.1
   H2O + Diphosphate -> H+ + 2 Phosphate  (cytosol)
   Genes: WP_029513045.1
Subsystem: Anaplerotic Reactions

1. 5,10-methylenetetrahydrofolate reductase (FADH2), EC 1.7.99.5
   FADH2 + H+ + 5,10-Methylenetetrahydrofolate -> 5-Methyltetrahydrofolate + FAD  (cytosol)
Subsystem: Vitamins and Cofactor Biosynthesis

1. Ammomnium proton dissociation
   H+ + Ammonia <-> Ammonium  (cytosol)
   Genes: none (spontaneous)
Subsystem: Other

1. Nucleoside-triphosphatase (ATP), EC 3.6.4.9
   ATP + H2O -> ADP + H+ + Phosphate  (cytosol)
   Genes: WP_029512772.1 or WP_029512774.1 or WP_029512918.1
2. ATP maintenance requirement, EC 3.6.1.15, 3.6.1.3, 3.6.1.5
   ATP + H2O -> ADP + H+ + Phosphate  (cytosol)
   Genes: none (spontaneous)
Subsystem: Biomass and maintenance functions

1. 2-ketoglutarate ferredoxin oxidoreductase
   2-Oxoglutarate + CoA + Ferredoxin (oxidized form 4:2) -> CO2 + H+ + Succinyl-CoA + Ferredoxin (reduced form 4:2)  (cytosol)
Subsystem: Central Metabolism

1. Phenylacetate-CoA ligase (indoleacetate)
   ATP + CoA + Indole 3 acetate -> AMP + Diphosphate + S-2-(indol-3-yl)acetyl-CoA  (cytosol)
2. Pyridoxal-5-phosphate synthase
   Glyceraldehyde 3-phosphate + L-Glutamine + Alpha-D-Ribose 5-phosphate -> L-Glutamate + H+ + 3 H2O + Phosphate + Pyridoxal 5'-phosphate  (cytosol)
Subsystem: Amino Acid Metabolism

1. Pyruvate dehydrogenase (lipoamide), EC 1.2.4.1
   H+ + Pyruvate + Lipoamide -> CO2 + S-Acetyldihydrolipoamide  (cytosol)
   Genes: WP_029512518.1
2. Pyruvate dehydrogenase (dihydrolipoamide) reversible, EC 2.3.1.12
   CoA + S-Acetyldihydrolipoamide <-> Acetyl-CoA + Dihydrolipoamide  (cytosol)
Subsystem: Gluconeogenesis

1. Pyruvate dehydrogenase (dihydrolipoamide dehydrogenase) reversible, EC 1.8.1.4
   NAD+ + Dihydrolipoamide -> H+ + NADH + Lipoamide  (cytosol)
   Genes: WP_029512518.1
Subsystem: TCA cycle

1. L-Phenylalanine,tetrahydrobiopterin:oxygen oxidoreductase (4-hydroxylating) Phenylalanine, tyrosine and tryptophan biosynthesis EC:1.14.16.1
   O2 + L-Phenylalanine + Tetrahydrobiopterin -> H2O + L-Tyrosine + 6,7-Dihydrobiopterin  (cytosol)
Subsystem: Homogentisate Pathway

1. Purine nucleoside phosphorylase, EC 2.4.2.1
   Phosphate + N Ribosylnicotinamide C11H15N2O5 <-> H+ + Nicotinamide + Alpha-D-Ribose 1-phosphate  (cytosol)
   Genes: WP_029512484.1
Subsystem: NAD Metabolism

1. Phosphoribosylpyrophosphate synthetase, EC 2.7.6.1
   ATP + Alpha-D-Ribose 5-phosphate <-> AMP + H+ + 5-Phospho-alpha-D-ribose 1-diphosphate  (cytosol)
   Genes: WP_029512874.1
Subsystem: Histidine metabolism

1. Serine-pyruvate aminotransferase, EC 2.6.1.51
   Pyruvate + L-Serine <-> L-Alanine + Hydroxypyruvate  (cytosol)
Subsystem: Alanine, aspartate and glutamate metabolism

1. Hydrogen peroxide reductase (thioredoxin), EC 1.11.1.16
   Hydrogen peroxide + Reduced thioredoxin -> 2 H2O + Oxidized thioredoxin  (cytosol)
   Genes: WP_029512537.1 and WP_029512852.1
Subsystem: Cofactor and Prosthetic Group Metabolism

1. L-allo-Threonine Aldolase, EC 4.1.2.5
   L-Allo-threonine -> Acetaldehyde + Glycine  (cytosol)
   Genes: WP_029512610.1
2. Threonine aldolase, EC 4.1.2.5
   L-Threonine -> Acetaldehyde + Glycine  (cytosol)
   Genes: WP_029512610.1
Subsystem: Glycine, serine, alanine, and threonine metabolism